Methylglyoxal Metabolism in Psychromonas ingrahamii 37
Subsystem of EMBL GEMs Psychromonas ingrahamii 37, a genome-scale metabolic model of Psychromonas ingrahamii 37. It holds 4 reactions and 6 genes.
The model file names no subsystems; reactions are grouped by the subsystem or pathway that their identifiers have in BiGG, VMH, KEGG or MetaCyc, so a group may be only a fragment of its pathway.

- Dihydroxyacetone phosphate => Methylglyoxal + Phosphate in the cytosol. Methylglyoxal synthase (EC 4.2.3.3), encoded by WP_011768549.1 (can also be spontaneous).
- H+ + Methylglyoxal + NADPH => Acetol + NADP+ in the cytosol. Aldose reductase (methylglyoxal) (EC 1.1.1.-), encoded by WP_011771501.1.
- Reduced glutathione + Methylglyoxal => (R)-S-Lactoylglutathione in the cytosol. Lactoylglutathione lyase (EC 4.4.1.5), encoded by WP_011768596.1 or WP_011771763.1.
- H2O + (R)-S-Lactoylglutathione => Reduced glutathione + H+ + D-Lactate in the cytosol. Hydroxyacylglutathione hydrolase (EC 3.1.2.6), encoded by WP_011768641.1 or WP_011768912.1.